Isopentenyl diphosphate biosynthesis via DXP pathway in Mogibacterium kristiansenii

Class: Isoprenoid biosynthesis. Proteins placed by automatic annotation (unreviewed entries).

Sub-pathway: isopentenyl diphosphate from 1-deoxy-D-xylulose 5-phosphate
Step 1 of 6: 1-deoxy-D-xylulose-5-phosphate reductoisomerase (EC 1.1.1.267). Genes: dxr (FYJ65_01095, A0A6N7XFF5)
  2-C-methyl-D-erythritol 4-phosphate + NADP(+) = 1-deoxy-D-xylulose 5-phosphate + NADPH + H(+) [RHEA:13717]
Step 3 of 6: 4-(cytidine 5'-diphospho)-2-C-methyl-D-erythritol kinase (EC 2.7.1.148). Genes: ispE (FYJ65_03190, A0A6N7X700)
  4-CDP-2-C-methyl-D-erythritol + ATP = 4-CDP-2-C-methyl-D-erythritol 2-phosphate + ADP + H(+) [RHEA:18437]
Step 4 of 6: 2-C-methyl-D-erythritol 2,4-cyclodiphosphate synthase (EC 4.6.1.12); 2-C-methyl-D-erythritol 4-phosphate cytidylyltransferase (EC 2.7.7.60). Genes: ispDF (FYJ65_03250, A0A6N7XHH9)
  4-CDP-2-C-methyl-D-erythritol 2-phosphate = 2-C-methyl-D-erythritol 2,4-cyclic diphosphate + CMP [RHEA:23864]
  2-C-methyl-D-erythritol 4-phosphate + CTP + H(+) = 4-CDP-2-C-methyl-D-erythritol + diphosphate [RHEA:13429]
Step 5 of 6: (E)-4-hydroxy-3-methylbut-2-enyl-diphosphate synthase (flavodoxin) (EC 1.17.7.3). Genes: ispG (FYJ65_01105, A0A6N7X374)
  (2E)-4-hydroxy-3-methylbut-2-enyl diphosphate + oxidized [flavodoxin] + H2O + 2 H(+) = 2-C-methyl-D-erythritol 2,4-cyclic diphosphate + reduced [flavodoxin] [RHEA:43604]
Step 6 of 6: 4-hydroxy-3-methylbut-2-enyl diphosphate reductase (EC 1.17.7.4). Genes: ispH (FYJ65_07220, A0A6N7XIS2)
  isopentenyl diphosphate + 2 oxidized [2Fe-2S]-[ferredoxin] + H2O = (2E)-4-hydroxy-3-methylbut-2-enyl diphosphate + 2 reduced [2Fe-2S]-[ferredoxin] + 2 H(+) [RHEA:24488]
  dimethylallyl diphosphate + 2 oxidized [2Fe-2S]-[ferredoxin] + H2O = (2E)-4-hydroxy-3-methylbut-2-enyl diphosphate + 2 reduced [2Fe-2S]-[ferredoxin] + 2 H(+) [RHEA:24825]
